Heme O biosynthesis in Paramesorhizobium deserti

Class: Porphyrin-containing compound metabolism. Proteins placed by automatic annotation (unreviewed entries).

Sub-pathway: heme O from protoheme
Step 1 of 1: heme o synthase (EC 2.5.1.141). Genes: ctaB (ATN84_00790, A0A135HYT4)
  heme b + (2E,6E)-farnesyl diphosphate + H2O = Fe(II)-heme o + diphosphate [RHEA:28070]
